LPS core biosynthesis in Chromohalobacter marismortui

Class: Bacterial outer membrane biogenesis. Proteins placed by automatic annotation (unreviewed entries).

Member: D-glycero-beta-D-manno-heptose 1-phosphate adenylyltransferase (EC 2.7.7.70); D-glycero-beta-D-manno-heptose-7-phosphate kinase (EC 2.7.1.167). Genes: hldE (C8E00_104347, A0A4V3F3N7)
  D-glycero-beta-D-manno-heptose 1-phosphate + ATP + H(+) = ADP-D-glycero-beta-D-manno-heptose + diphosphate [RHEA:27465]
  D-glycero-beta-D-manno-heptose 7-phosphate + ATP = D-glycero-beta-D-manno-heptose 1,7-bisphosphate + ADP + H(+) [RHEA:27473]
Member: lipid IVA 3-deoxy-D-manno-octulosonic acid transferase (EC 2.4.99.12). Genes: C8E00_104346 (A0A4R7NMU6)
  lipid IVA (E. coli) + CMP-3-deoxy-beta-D-manno-octulosonate = alpha-Kdo-(2->6)-lipid IVA (E. coli) + CMP + H(+) [RHEA:28066]
Member: 3-deoxy-D-manno-octulosonic acid kinase (EC 2.7.1.166). Genes: kdkA (C8E00_104349, A0A4R7NNC2)
  an alpha-Kdo-(2->6)-lipid IVA + ATP = a 4-O-phospho-alpha-Kdo-(2->6)-lipid IVA + ADP + H(+) [RHEA:74271]
